AMP biosynthesis via salvage pathway in Actinopolyspora saharensis

Class: Purine metabolism. Proteins placed by automatic annotation (unreviewed entries).

Sub-pathway: AMP from ADP
Step 1 of 1: adenylate kinase (EC 2.7.4.3). Genes: adk (SAMN04489718_3699, A0A1H1GKW7)
  AMP + ATP = 2 ADP [RHEA:12973]
